Organism: Actinomadura chibensis. Proteins placed by automatic annotation (unreviewed entries).

Other members. Genes: pafA (FXF69_35575, A0A5D0NAG7)

Pathway: protein pupylation (protein modification) in Actinomadura chibensis.
